TRNA-queuosine biosynthesis in Candidatus Micropelagius thuwalensis

Class: tRNA modification. Proteins placed by automatic annotation (unreviewed entries).

Member: preQ1 synthase (EC 1.7.1.13). Genes: queF (RS24_00244, U2XWT5)
  7-aminomethyl-7-carbaguanine + 2 NADP(+) = 7-cyano-7-carbaguanine + 2 NADPH + 3 H(+) [RHEA:13409]
Member: tRNA-guanosine(34) preQ1 transglycosylase (EC 2.4.2.29). Genes: tgt (RS24_00394, U2WV75)
  7-aminomethyl-7-carbaguanine + guanosine(34) in tRNA = 7-aminomethyl-7-carbaguanosine(34) in tRNA + guanine [RHEA:24104]
Member: S-adenosylmethionine:tRNA ribosyltransferase-isomerase (EC 2.4.99.17). Genes: ilvD2 (RS24_00395, U2XX45)
  7-aminomethyl-7-carbaguanosine(34) in tRNA + S-adenosyl-L-methionine = epoxyqueuosine(34) in tRNA + adenine + L-methionine + 2 H(+) [RHEA:32155]
Member: epoxyqueuosine reductase (EC 1.17.99.6). Genes: queG (RS24_01791, U2WTD5)
  epoxyqueuosine(34) in tRNA + AH2 = queuosine(34) in tRNA + A + H2O [RHEA:32159]
